Glycerol degradation via glycerol kinase pathway in Velazquezella soli

Class: Polyol metabolism. Proteins placed by automatic annotation (unreviewed entries).

Sub-pathway: sn-glycerol 3-phosphate from glycerol
Step 1 of 1: glycerol kinase (EC 2.7.1.30). Genes: glpK (F4695_000512, A0A7X0JGL8)
  glycerol + ATP = sn-glycerol 3-phosphate + ADP + H(+) [RHEA:21644]
